Organism: Beta vulgaris
Source: MapMan bin assignment (PLAZA 5.0)

Genes assigned to this bin (2):
- EL10As5g23559
- EL10As5g23560

MapMan bin: Carbohydrate metabolism > oligosaccharide metabolism > stachyose synthase
Identifier: 3.4.3
Parent bin: Carbohydrate metabolism > oligosaccharide metabolism
